Organism: Jejuibacter calystegiae. Proteins placed by automatic annotation (unreviewed entries).

Member. Genes: alsE (FEM41_18730, A0A4P8YL63)
  D-allulose 6-phosphate = keto-D-fructose 6-phosphate [RHEA:28426]

Pathway: D-allose degradation (carbohydrate degradation) in Jejuibacter calystegiae.
